# Alanine, aspartate and glutamate metabolism - Limnohabitans sp. 63ED37-2
KEGG pathway lih00250
Organism: Limnohabitans sp. 63ED37-2 (Prokaryotes > Bacteria > Betaproteobacteria > Limnohabitans)
Projected from a reference pathway through KEGG orthologs, so not all of it need apply to this organism.
Class: Metabolism > Amino acid metabolism

Reactions
  Succinate semialdehyde => Succinate. Succinate semialdehyde + NAD+ + H2O <=> Succinate + NADH + H+ (R00713, EC 1.2.1.16). Catalysed by succinate-semialdehyde dehydrogenase / glutarate-semialdehyde dehydrogenase: gabD (L63ED372_01317), araE (L63ED372_02658).
  Succinate semialdehyde => Succinate. Succinate semialdehyde + NADP+ + H2O <=> Succinate + NADPH + H+ (R00714, EC 1.2.1.16, 1.2.1.79). Catalysed by succinate-semialdehyde dehydrogenase / glutarate-semialdehyde dehydrogenase: gabD, araE.
  L-Glutamate <=> Ammonia + 2-Oxoglutarate. L-Glutamate + NADP+ + H2O <=> 2-Oxoglutarate + Ammonia + NADPH + H+ (R00248, EC 1.4.1.13). Catalysed by glutamate synthase (NADPH) large chain: gltB_2 (L63ED372_02605); glutamate synthase (NADPH) small chain: gltB_1 (L63ED372_02604).
  L-Glutamine + 2-Oxoglutarate => L-Glutamate. 2 L-Glutamate + NADP+ <=> L-Glutamine + 2-Oxoglutarate + NADPH + H+ (R00114, EC 1.4.1.13). Catalysed by glutamate synthase (NADPH) large chain: gltB_2; glutamate synthase (NADPH) small chain: gltB_1.
  L-Glutamate => L-Glutamine. ATP + L-Glutamate + Ammonia <=> ADP + Orthophosphate + L-Glutamine (R00253, EC 6.3.1.2). Catalysed by glutamine synthetase: glnA_1 (L63ED372_01616), L63ED372_01843, glnA_2 (L63ED372_02474).
  L-Glutamine => Ammonia + L-Glutamate. L-Glutamine + H2O <=> L-Glutamate + Ammonia (R00256, EC 6.3.5.5). Catalysed by carbamoyl-phosphate synthase large subunit: L63ED372_00128, carB (L63ED372_01542); carbamoyl-phosphate synthase small subunit: carA (L63ED372_01543).
  L-Glutamine => Carbamoyl phosphate. 2 ATP + L-Glutamine + HCO3- + H2O <=> 2 ADP + Orthophosphate + L-Glutamate + Carbamoyl phosphate (R00575, EC 6.3.5.5). Catalysed by carbamoyl-phosphate synthase large subunit: L63ED372_00128, carB; carbamoyl-phosphate synthase small subunit: carA.
  L-Glutamine => D-Glucosamine 6-phosphate. L-Glutamine + D-Fructose 6-phosphate <=> L-Glutamate + D-Glucosamine 6-phosphate (R00768, EC 2.6.1.16). Catalysed by glutamine---fructose-6-phosphate transaminase (isomerizing): glmS (L63ED372_02340).
  L-Glutamine => 5-Phosphoribosylamine. 5-Phosphoribosylamine + Diphosphate + L-Glutamate <=> L-Glutamine + 5-Phospho-alpha-D-ribose 1-diphosphate + H2O (R01072, EC 2.4.2.14). Catalysed by amidophosphoribosyltransferase: purF (L63ED372_00764).
  L-Alanine <=> Pyruvate. L-Alanine + 2-Oxoglutarate <=> Pyruvate + L-Glutamate (R00258, EC 2.6.1.2). Catalysed by alanine-synthesizing transaminase: alaA (L63ED372_01524).
  L-Alanine => Pyruvate. L-Alanine + Glyoxylate <=> Pyruvate + Glycine (R00369, EC 2.6.1.44). Catalysed by alanine-glyoxylate transaminase / serine-glyoxylate transaminase / serine-pyruvate transaminase: L63ED372_01319, L63ED372_02928.
  L-Asparagine => L-Aspartate. L-Asparagine + H2O <=> L-Aspartate + Ammonia (R00485, EC 3.5.1.1). Catalysed by L-asparaginase: ansZ (L63ED372_02448); L-asparaginase / beta-aspartyl-peptidase: iaaA (L63ED372_01231).
  L-Aspartate <=> L-Asparagine. ATP + L-Aspartate + L-Glutamine + H2O <=> AMP + Diphosphate + L-Asparagine + L-Glutamate (R00578, EC 6.3.5.4). Catalysed by asparagine synthase (glutamine-hydrolysing): asnB (L63ED372_00125).
  L-Aspartate => N6-(1,2-Dicarboxyethyl)-AMP. GTP + IMP + L-Aspartate <=> GDP + Orthophosphate + N6-(1,2-Dicarboxyethyl)-AMP (R01135, EC 6.3.4.4). Catalysed by adenylosuccinate synthase: purA (L63ED372_01265).
  N6-(1,2-Dicarboxyethyl)-AMP => Fumarate. N6-(1,2-Dicarboxyethyl)-AMP <=> Fumarate + AMP (R01083, EC 4.3.2.2). Catalysed by adenylosuccinate lyase: purB (L63ED372_03041).
  L-Aspartate => N-Carbamoyl-L-aspartate. Carbamoyl phosphate + L-Aspartate <=> Orthophosphate + N-Carbamoyl-L-aspartate (R01397, EC 2.1.3.2). Catalysed by aspartate carbamoyltransferase catalytic subunit: pyrB (L63ED372_02191).
  L-Aspartate => N-(L-Arginino)succinate. ATP + L-Citrulline + L-Aspartate <=> AMP + Diphosphate + N-(L-Arginino)succinate (R01954, EC 6.3.4.5). Catalysed by argininosuccinate synthase: argG (L63ED372_00757).
  N-(L-Arginino)succinate => Fumarate. N-(L-Arginino)succinate <=> Fumarate + L-Arginine (R01086, EC 4.3.2.1). Catalysed by argininosuccinate lyase: argH1 (L63ED372_01830).
